EMBL GEMs Pseudomonas oryzae KCTC 32247: Cell Envelope Biosynthesis
Organism: Pseudomonas oryzae KCTC 32247
130 reactions and 50 genes.
The model file names no subsystems; reactions are grouped by the subsystem or pathway that their identifiers have in BiGG, VMH, KEGG or MetaCyc, so a group may be only a fragment of its pathway.

1. 3-oxoacyl-[acyl-carrier-protein] reductase (n-C4:0), EC 1.1.1.100
   Acetoacetyl-ACP + H+ + Nicotinamide adenine dinucleotide phosphate - reduced <=> (3R)-3-Hydroxyacyl-[acyl-carrier protein] + Nicotinamide adenine dinucleotide phosphate  (cytosol)
   Genes: WP_090347926.1 or WP_090347932.1 or WP_090348307.1 or WP_090348700.1

2. 3-hydroxyacyl-[acyl-carrier-protein] dehydratase (n-C4:0), EC 4.2.1.58
   (3R)-3-Hydroxyacyl-[acyl-carrier protein] => But-2-enoyl-[acyl-carrier protein] + H2O  (cytosol)
   Genes: WP_090348618.1 or WP_090348869.1

3. Enoyl-[acyl-carrier-protein] reductase (NADH) (n-C4:0), EC 2.3.1.-
   But-2-enoyl-[acyl-carrier protein] + H+ + Nicotinamide adenine dinucleotide - reduced => Butyryl-ACP (n-C4:0ACP) + Nicotinamide adenine dinucleotide  (cytosol)
   Genes: WP_090347472.1 or WP_090347895.1

4. 3-oxoacyl-[acyl-carrier-protein] synthase (n-C6:0), EC 2.3.1.86
   Butyryl-ACP (n-C4:0ACP) + H+ + Malonyl-[acyl-carrier protein] => 3-Oxohexanoyl-[acyl-carrier protein] + Acyl carrier protein + CO2  (cytosol)
   Genes: WP_090348619.1 or WP_090348698.1

5. 3-oxoacyl-[acyl-carrier-protein] reductase (n-C6:0), EC 2.3.1.86
   3-Oxohexanoyl-[acyl-carrier protein] + H+ + Nicotinamide adenine dinucleotide phosphate - reduced <=> (R)-3-Hydroxyhexanoyl-[acyl-carrier protein] + Nicotinamide adenine dinucleotide phosphate  (cytosol)
   Genes: WP_090347926.1 or WP_090347932.1 or WP_090348307.1 or WP_090348700.1

6. 3-hydroxyacyl-[acyl-carrier-protein] dehydratase (n-C6:0), EC 4.2.1.59
   (R)-3-Hydroxyhexanoyl-[acyl-carrier protein] => H2O + Trans-Hex-2-enoyl-[acyl-carrier protein]  (cytosol)
   Genes: WP_090348618.1 or WP_090348869.1

7. Enoyl-[acyl-carrier-protein] reductase (NADH) (n-C6:0), EC 2.3.1.-
   H+ + Nicotinamide adenine dinucleotide - reduced + Trans-Hex-2-enoyl-[acyl-carrier protein] => Hexanoyl-ACP (n-C6:0ACP) + Nicotinamide adenine dinucleotide  (cytosol)
   Genes: WP_090347472.1 or WP_090347895.1

8. 3-oxoacyl-[acyl-carrier-protein] synthase (n-C8:0), EC 2.3.1.86
   H+ + Hexanoyl-ACP (n-C6:0ACP) + Malonyl-[acyl-carrier protein] => 3-Oxooctanoyl-[acyl-carrier protein] + Acyl carrier protein + CO2  (cytosol)
   Genes: WP_090348619.1 or WP_090348698.1

9. 3-oxoacyl-[acyl-carrier-protein] reductase (n-C8:0), EC 2.3.1.86
   3-Oxooctanoyl-[acyl-carrier protein] + H+ + Nicotinamide adenine dinucleotide phosphate - reduced <=> (R)-3-Hydroxyoctanoyl-[acyl-carrier protein] + Nicotinamide adenine dinucleotide phosphate  (cytosol)
   Genes: WP_090347926.1 or WP_090347932.1 or WP_090348307.1 or WP_090348700.1

10. 3-hydroxyacyl-[acyl-carrier-protein] dehydratase (n-C8:0), EC 4.2.1.59
   (R)-3-Hydroxyoctanoyl-[acyl-carrier protein] => H2O + Trans-Oct-2-enoyl-[acyl-carrier protein]  (cytosol)
   Genes: WP_090348618.1 or WP_090348869.1

11. Enoyl-[acyl-carrier-protein] reductase (NADH) (n-C8:0), EC 2.3.1.-
   H+ + Nicotinamide adenine dinucleotide - reduced + Trans-Oct-2-enoyl-[acyl-carrier protein] => Nicotinamide adenine dinucleotide + Octanoyl-ACP (n-C8:0ACP)  (cytosol)
   Genes: WP_090347472.1 or WP_090347895.1

12. 3-oxoacyl-[acyl-carrier-protein] synthase (n-C10:0), EC 2.3.1.86
   H+ + Malonyl-[acyl-carrier protein] + Octanoyl-ACP (n-C8:0ACP) => 3-Oxodecanoyl-[acyl-carrier protein] + Acyl carrier protein + CO2  (cytosol)
   Genes: WP_090348619.1 or WP_090348698.1

13. 3-oxoacyl-[acyl-carrier-protein] reductase (n-C10:0), EC 2.3.1.86
   3-Oxodecanoyl-[acyl-carrier protein] + H+ + Nicotinamide adenine dinucleotide phosphate - reduced <=> (R)-3-Hydroxydecanoyl-[acyl-carrier protein] + Nicotinamide adenine dinucleotide phosphate  (cytosol)
   Genes: WP_090347926.1 or WP_090347932.1 or WP_090348307.1 or WP_090348700.1

14. 3-hydroxyacyl-[acyl-carrier-protein] dehydratase (n-C10:0), EC 4.2.1.59
   (R)-3-Hydroxydecanoyl-[acyl-carrier protein] => H2O + Trans-Dec-2-enoyl-[acyl-carrier protein]  (cytosol)
   Genes: WP_090348618.1 or WP_090348869.1

15. Enoyl-[acyl-carrier-protein] reductase (NADH) (n-C10:0), EC 2.3.1.-
   H+ + Nicotinamide adenine dinucleotide - reduced + Trans-Dec-2-enoyl-[acyl-carrier protein] => Decanoyl-ACP (n-C10:0ACP) + Nicotinamide adenine dinucleotide  (cytosol)
   Genes: WP_090347472.1 or WP_090347895.1

16. 3-oxoacyl-[acyl-carrier-protein] synthase (n-C12:0), EC 2.3.1.86
   Decanoyl-ACP (n-C10:0ACP) + H+ + Malonyl-[acyl-carrier protein] => 3-Oxododecanoyl-[acyl-carrier protein] + Acyl carrier protein + CO2  (cytosol)
   Genes: WP_090348619.1 or WP_090348698.1

17. 3-oxoacyl-[acyl-carrier-protein] reductase (n-C12:0), EC 2.3.1.86
   3-Oxododecanoyl-[acyl-carrier protein] + H+ + Nicotinamide adenine dinucleotide phosphate - reduced <=> (R)-3-Hydroxydodecanoyl-[acyl-carrier protein] + Nicotinamide adenine dinucleotide phosphate  (cytosol)
   Genes: WP_090347926.1 or WP_090347932.1 or WP_090348307.1 or WP_090348700.1

18. 3-hydroxyacyl-[acyl-carrier-protein] dehydratase (n-C12:0), EC 4.2.1.59
   (R)-3-Hydroxydodecanoyl-[acyl-carrier protein] => H2O + Trans-Dodec-2-enoyl-[acyl-carrier protein]  (cytosol)
   Genes: WP_090348618.1 or WP_090348869.1

19. Enoyl-[acyl-carrier-protein] reductase (NADH) (n-C12:0), EC 2.3.1.-
   H+ + Nicotinamide adenine dinucleotide - reduced + Trans-Dodec-2-enoyl-[acyl-carrier protein] => Dodecanoyl-ACP (n-C12:0ACP) + Nicotinamide adenine dinucleotide  (cytosol)
   Genes: WP_090347472.1 or WP_090347895.1

20. 3-oxoacyl-[acyl-carrier-protein] synthase (n-C14:0), EC 2.3.1.86
   Dodecanoyl-ACP (n-C12:0ACP) + H+ + Malonyl-[acyl-carrier protein] => 3-Oxotetradecanoyl-[acyl-carrier protein] + Acyl carrier protein + CO2  (cytosol)
   Genes: WP_090348619.1 or WP_090348698.1

21. 3-oxoacyl-[acyl-carrier-protein] reductase (n-C14:0), EC 2.3.1.86
   3-Oxotetradecanoyl-[acyl-carrier protein] + H+ + Nicotinamide adenine dinucleotide phosphate - reduced <=> (R)-3-Hydroxytetradecanoyl-[acyl-carrier protein] + Nicotinamide adenine dinucleotide phosphate  (cytosol)
   Genes: WP_090347926.1 or WP_090347932.1 or WP_090348307.1 or WP_090348700.1

22. 3-hydroxyacyl-[acyl-carrier-protein] dehydratase (n-C14:0), EC 4.2.1.59
   (R)-3-Hydroxytetradecanoyl-[acyl-carrier protein] => H2O + Trans-Tetradec-2-enoyl-[acyl-carrier protein]  (cytosol)
   Genes: WP_090348618.1 or WP_090348869.1

23. Enoyl-[acyl-carrier-protein] reductase (NADH) (n-C14:0), EC 2.3.1.-
   H+ + Nicotinamide adenine dinucleotide - reduced + Trans-Tetradec-2-enoyl-[acyl-carrier protein] => Myristoyl-ACP (n-C14:0ACP) + Nicotinamide adenine dinucleotide  (cytosol)
   Genes: WP_090347472.1 or WP_090347895.1

24. 3-oxoacyl-[acyl-carrier-protein] synthase (n-C16:0), EC 2.3.1.86
   H+ + Malonyl-[acyl-carrier protein] + Myristoyl-ACP (n-C14:0ACP) => 3-Oxohexadecanoyl-[acyl-carrier protein] + Acyl carrier protein + CO2  (cytosol)
   Genes: WP_090348619.1 or WP_090348698.1

25. 3-oxoacyl-[acyl-carrier-protein] reductase (n-C16:0), EC 2.3.1.86
   3-Oxohexadecanoyl-[acyl-carrier protein] + H+ + Nicotinamide adenine dinucleotide phosphate - reduced <=> R-3-hydroxypalmitoyl-[acyl-carrier protein] + Nicotinamide adenine dinucleotide phosphate  (cytosol)
   Genes: WP_090347926.1 or WP_090347932.1 or WP_090348307.1 or WP_090348700.1

26. 3-hydroxyacyl-[acyl-carrier-protein] dehydratase (n-C16:0), EC 4.2.1.59
   R-3-hydroxypalmitoyl-[acyl-carrier protein] => H2O + Trans-Hexadec-2-enoyl-[acyl-carrier protein]  (cytosol)
   Genes: WP_090348618.1 or WP_090348869.1

27. Enoyl-[acyl-carrier-protein] reductase (NADH) (n-C16:0), EC 1.3.1.9
   H+ + Nicotinamide adenine dinucleotide - reduced + Trans-Hexadec-2-enoyl-[acyl-carrier protein] => Nicotinamide adenine dinucleotide + Palmitoyl-ACP (n-C16:0ACP)  (cytosol)
   Genes: WP_090347472.1 or WP_090347895.1

28. 3-oxoacyl-[acyl-carrier-protein] synthase (n-C18:0), EC 2.3.1.41
   H+ + Malonyl-[acyl-carrier protein] + Palmitoyl-ACP (n-C16:0ACP) => 3-Oxooctadecanoyl-[acyl-carrier protein] + Acyl carrier protein + CO2  (cytosol)
   Genes: WP_090348619.1

29. 3-oxoacyl-[acyl-carrier-protein] reductase (n-C18:0), EC 1.1.1.100
   3-Oxooctadecanoyl-[acyl-carrier protein] + H+ + Nicotinamide adenine dinucleotide phosphate - reduced <=> (R)-3-Hydroxyoctadecanoyl-[acyl-carrier protein] + Nicotinamide adenine dinucleotide phosphate  (cytosol)
   Genes: WP_090347926.1 or WP_090347932.1 or WP_090348307.1 or WP_090348700.1

30. 3-hydroxyacyl-[acyl-carrier-protein] dehydratase (n-C18:0), EC 4.2.1.61
   (R)-3-Hydroxyoctadecanoyl-[acyl-carrier protein] => H2O + Trans-octadec-2-enoyl-[acyl-carrier protein]  (cytosol)
   Genes: WP_090348618.1 or WP_090348869.1

31. Enoyl-[acyl-carrier-protein] reductase (NADH) (n-C18:0), EC 1.3.1.9
   H+ + Nicotinamide adenine dinucleotide - reduced + Trans-octadec-2-enoyl-[acyl-carrier protein] => Nicotinamide adenine dinucleotide + Octadecanoyl-ACP (n-C18:0ACP)  (cytosol)
   Genes: WP_090347472.1 or WP_090347895.1

32. Enoyl-[acyl-carrier-protein] reductase (NADPH) (n-C18:0), EC 1.3.1.10
   H+ + Nicotinamide adenine dinucleotide phosphate - reduced + Trans-octadec-2-enoyl-[acyl-carrier protein] => Nicotinamide adenine dinucleotide phosphate + Octadecanoyl-ACP (n-C18:0ACP)  (cytosol)
   Genes: WP_090347472.1

33. Acyl-[acyl-carrier-protein] synthetase (n-C14:0), EC 6.2.1.20
   Acyl carrier protein + ATP + Tetradecanoate (n-C14:0) => AMP + Myristoyl-ACP (n-C14:0ACP) + Diphosphate  (cytosol)
   Genes: WP_090349191.1 or WP_090349192.1 or WP_090349296.1 or (WP_090348699.1 and WP_090349191.1)

34. Fatty-acyl-ACP hydrolase, EC 3.1.2.14
   H2O + Myristoyl-ACP (n-C14:0ACP) => Acyl carrier protein + H+ + Tetradecanoate (n-C14:0)  (cytosol)
   Genes: WP_090347193.1

35. Acyl-[acyl-carrier-protein] synthetase  (n-C14:1), EC 6.2.1.20
   Acyl carrier protein + ATP + Tetradecenoate (n-C14:1) => AMP + Diphosphate + Cis-tetradec-7-enoyl-[acyl-carrier protein] (n-C14:1)  (cytosol)
   Genes: WP_090349191.1 or WP_090349192.1 or WP_090349296.1 or (WP_090348699.1 and WP_090349191.1)

36. 3-oxoacyl-[acyl-carrier-protein] synthase (n-C16:1), EC 2.3.1.41
   H+ + Malonyl-[acyl-carrier protein] + Cis-tetradec-7-enoyl-[acyl-carrier protein] (n-C14:1) => 3-oxo-cis-palm-9-eoyl-[acyl-carrier protein] + Acyl carrier protein + CO2  (cytosol)
   Genes: WP_090348619.1

37. 3-oxoacyl-[acyl-carrier-protein] reductase (n-C16:1), EC 1.1.1.100
   3-oxo-cis-palm-9-eoyl-[acyl-carrier protein] + H+ + Nicotinamide adenine dinucleotide phosphate - reduced => (R)-3-hydroxy-cis-palm-9-eoyl-[acyl-carrier protein] + Nicotinamide adenine dinucleotide phosphate  (cytosol)
   Genes: WP_090347926.1 or WP_090347932.1 or WP_090348307.1 or WP_090348700.1

38. 3-hydroxyacyl-[acyl-carrier-protein] dehydratase (n-C16:1), EC 4.2.1.61
   (R)-3-hydroxy-cis-palm-9-eoyl-[acyl-carrier protein] => H2O + Trans-3-cis-9-palmitoleoyl-[acyl-carrier protein]  (cytosol)
   Genes: WP_090348618.1 or WP_090348869.1

39. Enoyl-[acyl-carrier-protein] reductase (NADH) (n-C16:1), EC 1.3.1.9
   H+ + Nicotinamide adenine dinucleotide - reduced + Trans-3-cis-9-palmitoleoyl-[acyl-carrier protein] => Cis-hexadec-9-enoyl-[acyl-carrier protein] (n-C16:1) + Nicotinamide adenine dinucleotide  (cytosol)
   Genes: WP_090347472.1 or WP_090347895.1

40. 3-oxoacyl-[acyl-carrier-protein] synthase (n-C18:1), EC 2.3.1.179
   H+ + Cis-hexadec-9-enoyl-[acyl-carrier protein] (n-C16:1) + Malonyl-[acyl-carrier protein] => 3-oxo-cis-vacc-11-enoyl-[acyl-carrier protein] + Acyl carrier protein + CO2  (cytosol)
   Genes: WP_090348619.1

41. 3-oxoacyl-[acyl-carrier-protein] reductase (n-C18:1), EC 1.1.1.100
   3-oxo-cis-vacc-11-enoyl-[acyl-carrier protein] + H+ + Nicotinamide adenine dinucleotide phosphate - reduced => (R)-3-hydroxy-cis-vacc-11-enoyl-[acyl-carrier protein] + Nicotinamide adenine dinucleotide phosphate  (cytosol)
   Genes: WP_090347926.1 or WP_090347932.1 or WP_090348307.1 or WP_090348700.1

42. 3-hydroxyacyl-[acyl-carrier-protein] dehydratase (n-C18:1), EC 4.2.1.61
   (R)-3-hydroxy-cis-vacc-11-enoyl-[acyl-carrier protein] => H2O + Trans-3-cis-11-vacceoyl-[acyl-carrier protein]  (cytosol)
   Genes: WP_090348618.1 or WP_090348869.1

43. Enoyl-[acyl-carrier-protein] reductase (NADH) (n-C18:1), EC 1.3.1.9
   H+ + Nicotinamide adenine dinucleotide - reduced + Trans-3-cis-11-vacceoyl-[acyl-carrier protein] => Nicotinamide adenine dinucleotide + Cis-octadec-11-enoyl-[acyl-carrier protein] (n-C18:1)  (cytosol)
   Genes: WP_090347472.1 or WP_090347895.1

44. Enoyl-[acyl-carrier-protein] reductase (NADPH) (n-C18:1), EC 1.3.1.10
   H+ + Nicotinamide adenine dinucleotide phosphate - reduced + Trans-3-cis-11-vacceoyl-[acyl-carrier protein] => Nicotinamide adenine dinucleotide phosphate + Cis-octadec-11-enoyl-[acyl-carrier protein] (n-C18:1)  (cytosol)
   Genes: WP_090347472.1

45. Acyl-[acyl-carrier-protein] synthetase  (n-C16:0), EC 6.2.1.20
   Acyl carrier protein + ATP + Hexadecanoate (n-C16:0) => AMP + Palmitoyl-ACP (n-C16:0ACP) + Diphosphate  (cytosol)
   Genes: WP_090349191.1 or WP_090349192.1 or WP_090349296.1 or (WP_090348699.1 and WP_090349191.1)

46. Fatty-acyl-ACP hydrolase, EC 3.1.2.14
   H2O + Palmitoyl-ACP (n-C16:0ACP) => Acyl carrier protein + H+ + Hexadecanoate (n-C16:0)  (cytosol)
   Genes: WP_090347193.1

47. Acyl-[acyl-carrier-protein] synthetase  (n-C16:1)
   Acyl carrier protein + ATP + Hexadecenoate (n-C16:1) => AMP + Cis-hexadec-9-enoyl-[acyl-carrier protein] (n-C16:1) + Diphosphate  (cytosol)
   Genes: WP_090349191.1 or WP_090349192.1 or WP_090349296.1 or (WP_090348699.1 and WP_090349191.1)

48. Fatty-acyl-ACP hydrolase, EC 3.1.2.14
   H2O + Cis-hexadec-9-enoyl-[acyl-carrier protein] (n-C16:1) => Acyl carrier protein + H+ + Hexadecenoate (n-C16:1)  (cytosol)
   Genes: WP_090347193.1

49. Acyl-[acyl-carrier-protein] synthetase  (n-C18:1)
   Acyl carrier protein + ATP + Octadecenoate (n-C18:1) => AMP + Cis-octadec-11-enoyl-[acyl-carrier protein] (n-C18:1) + Diphosphate  (cytosol)
   Genes: WP_090349191.1 or WP_090349192.1 or WP_090349296.1 or (WP_090348699.1 and WP_090349191.1)

50. Acyl-[acyl-carrier-protein] synthetase  (n-C18:0), EC 6.2.1.20
   Acyl carrier protein + ATP + Octadecanoate (n-C18:0) => AMP + Octadecanoyl-ACP (n-C18:0ACP) + Diphosphate  (cytosol)
   Genes: WP_090349192.1 or WP_090349296.1 or (WP_090348699.1 and WP_090349191.1)

51. Acyl-[acyl-carrier-protein] synthetase  (n-C12:0), EC 6.2.1.
   Acyl carrier protein + ATP + Dodecanoate (n-C12:0) => AMP + Dodecanoyl-ACP (n-C12:0ACP) + Diphosphate  (cytosol)
   Genes: WP_090349192.1 or WP_090349296.1 or (WP_090348699.1 and WP_090349191.1)

52. Fatty-acyl-ACP hydrolase, EC 3.1.2.21
   Dodecanoyl-ACP (n-C12:0ACP) + H2O => Acyl carrier protein + Dodecanoate (n-C12:0) + H+  (cytosol)
   Genes: WP_090347193.1

53. Acyl-[acyl-carrier-protein] synthetase  (n-C10:0), EC 6.2.1.20
   Acyl carrier protein + ATP + Decanoate (n-C10:0) => AMP + Decanoyl-ACP (n-C10:0ACP) + Diphosphate  (cytosol)
   Genes: WP_090349192.1 or WP_090349296.1 or (WP_090348699.1 and WP_090349191.1)

54. Fatty-acyl-ACP hydrolase, EC 3.1.2.21
   Decanoyl-ACP (n-C10:0ACP) + H2O => Acyl carrier protein + Decanoate (n-C10:0) + H+  (cytosol)
   Genes: WP_090347193.1

55. Acyl-[acyl-carrier-protein] synthetase  (n-C8:0), EC 6.2.1.
   Acyl carrier protein + ATP + Octanoate (n-C8:0) => AMP + Octanoyl-ACP (n-C8:0ACP) + Diphosphate  (cytosol)
   Genes: WP_090349192.1 or WP_090349296.1 or (WP_090348699.1 and WP_090349191.1)

56. Fatty-acyl-ACP hydrolase, EC 3.1.2.21
   H2O + Octanoyl-ACP (n-C8:0ACP) => Acyl carrier protein + H+ + Octanoate (n-C8:0)  (cytosol)
   Genes: WP_090347193.1

57. Enoyl-[acyl-carrier-protein] reductase (NADPH) (n-C16:1), EC 1.3.1.10
   H+ + Nicotinamide adenine dinucleotide phosphate - reduced + Trans-3-cis-9-palmitoleoyl-[acyl-carrier protein] => Cis-hexadec-9-enoyl-[acyl-carrier protein] (n-C16:1) + Nicotinamide adenine dinucleotide phosphate  (cytosol)
   Genes: WP_090347472.1

58. Fatty-acyl-ACP hydrolase, EC 3.1.2.14
   H2O + Cis-tetradec-7-enoyl-[acyl-carrier protein] (n-C14:1) => Acyl carrier protein + H+ + Tetradecenoate (n-C14:1)  (cytosol)
   Genes: WP_090347193.1

59. Enoyl-[acyl-carrier-protein] reductase (NADPH) (n-C16:0), EC 1.3.1.10
   H+ + Nicotinamide adenine dinucleotide phosphate - reduced + Trans-Hexadec-2-enoyl-[acyl-carrier protein] => Nicotinamide adenine dinucleotide phosphate + Palmitoyl-ACP (n-C16:0ACP)  (cytosol)
   Genes: WP_090347472.1

60. Enoyl-[acyl-carrier-protein] reductase (NADPH) (n-C14:0), EC 2.3.1.86
   H+ + Nicotinamide adenine dinucleotide phosphate - reduced + Trans-Tetradec-2-enoyl-[acyl-carrier protein] => Myristoyl-ACP (n-C14:0ACP) + Nicotinamide adenine dinucleotide phosphate  (cytosol)
   Genes: WP_090347472.1

61. Enoyl-[acyl-carrier-protein] reductase (NADPH) (n-C12:0), EC 2.3.1.86
   H+ + Nicotinamide adenine dinucleotide phosphate - reduced + Trans-Dodec-2-enoyl-[acyl-carrier protein] => Dodecanoyl-ACP (n-C12:0ACP) + Nicotinamide adenine dinucleotide phosphate  (cytosol)
   Genes: WP_090347472.1

62. Enoyl-[acyl-carrier-protein] reductase (NADPH) (n-C10:0), EC 2.3.1.86
   H+ + Nicotinamide adenine dinucleotide phosphate - reduced + Trans-Dec-2-enoyl-[acyl-carrier protein] => Decanoyl-ACP (n-C10:0ACP) + Nicotinamide adenine dinucleotide phosphate  (cytosol)
   Genes: WP_090347472.1

63. Trans-2-decenoyl-ACP isomerase
   Trans-Dec-2-enoyl-[acyl-carrier protein] <=> Cis-dec-3-enoyl-[acyl-carrier protein] (n-C10:1)  (cytosol)
   Genes: WP_090348618.1

64. 3-oxoacyl-[acyl-carrier-protein] synthase (n-C12:1), EC 2.3.1.41
   Cis-dec-3-enoyl-[acyl-carrier protein] (n-C10:1) + H+ + Malonyl-[acyl-carrier protein] => 3-oxo-cis-dodec-5-enoyl-[acyl-carrier protein] + Acyl carrier protein + CO2  (cytosol)
   Genes: WP_090348619.1

65. 3-oxoacyl-[acyl-carrier-protein] reductase (n-C12:1), EC 1.1.1.100
   3-oxo-cis-dodec-5-enoyl-[acyl-carrier protein] + H+ + Nicotinamide adenine dinucleotide phosphate - reduced => (R)-3-hydroxy-cis-dodec-5-enoyl-[acyl-carrier protein] + Nicotinamide adenine dinucleotide phosphate  (cytosol)
   Genes: WP_090347926.1 or WP_090347932.1 or WP_090348307.1 or WP_090348700.1

66. 3-hydroxyacyl-[acyl-carrier-protein] dehydratase (n-C12:1), EC 4.2.1.61
   (R)-3-hydroxy-cis-dodec-5-enoyl-[acyl-carrier protein] => H2O + Trans-3-cis-5-dodecenoyl-[acyl-carrier protein]  (cytosol)
   Genes: WP_090348618.1 or WP_090348869.1

67. Enoyl-[acyl-carrier-protein] reductase (NADH) (n-C12:1), EC 1.3.1.9
   H+ + Nicotinamide adenine dinucleotide - reduced + Trans-3-cis-5-dodecenoyl-[acyl-carrier protein] => Cis-dodec-5-enoyl-[acyl-carrier protein] (n-C12:1) + Nicotinamide adenine dinucleotide  (cytosol)
   Genes: WP_090347472.1 or WP_090347895.1

68. 3-oxoacyl-[acyl-carrier-protein] synthase (n-C14:1), EC 2.3.1.41
   Cis-dodec-5-enoyl-[acyl-carrier protein] (n-C12:1) + H+ + Malonyl-[acyl-carrier protein] => 3-oxo-cis-myristol-7-eoyl-[acyl-carrier protein] + Acyl carrier protein + CO2  (cytosol)
   Genes: WP_090348619.1

69. 3-oxoacyl-[acyl-carrier-protein] reductase (n-C14:1), EC 1.1.1.100
   3-oxo-cis-myristol-7-eoyl-[acyl-carrier protein] + H+ + Nicotinamide adenine dinucleotide phosphate - reduced => (R)-3-hydroxy-cis-myristol-7-eoyl-[acyl-carrier protein] + Nicotinamide adenine dinucleotide phosphate  (cytosol)
   Genes: WP_090347926.1 or WP_090347932.1 or WP_090348307.1 or WP_090348700.1

70. 3-hydroxyacyl-[acyl-carrier-protein] dehydratase (n-C14:1), EC 4.2.1.61
   (R)-3-hydroxy-cis-myristol-7-eoyl-[acyl-carrier protein] => H2O + Trans-3-cis-7-myristoleoyl-[acyl-carrier protein]  (cytosol)
   Genes: WP_090348618.1 or WP_090348869.1

71. Enoyl-[acyl-carrier-protein] reductase (NADH) (n-C14:1), EC 1.3.1.9
   H+ + Nicotinamide adenine dinucleotide - reduced + Trans-3-cis-7-myristoleoyl-[acyl-carrier protein] => Nicotinamide adenine dinucleotide + Cis-tetradec-7-enoyl-[acyl-carrier protein] (n-C14:1)  (cytosol)
   Genes: WP_090347472.1 or WP_090347895.1

72. Enoyl-[acyl-carrier-protein] reductase (NADPH) (n-C14:1), EC 1.3.1.10
   H+ + Nicotinamide adenine dinucleotide phosphate - reduced + Trans-3-cis-7-myristoleoyl-[acyl-carrier protein] => Nicotinamide adenine dinucleotide phosphate + Cis-tetradec-7-enoyl-[acyl-carrier protein] (n-C14:1)  (cytosol)
   Genes: WP_090347472.1

73. Enoyl-[acyl-carrier-protein] reductase (NADPH) (n-C12:1), EC 1.3.1.10
   H+ + Nicotinamide adenine dinucleotide phosphate - reduced + Trans-3-cis-5-dodecenoyl-[acyl-carrier protein] => Cis-dodec-5-enoyl-[acyl-carrier protein] (n-C12:1) + Nicotinamide adenine dinucleotide phosphate  (cytosol)
   Genes: WP_090347472.1

74. Enoyl-[acyl-carrier-protein] reductase (NADPH) (n-C8:0), EC 2.3.1.86
   H+ + Nicotinamide adenine dinucleotide phosphate - reduced + Trans-Oct-2-enoyl-[acyl-carrier protein] => Nicotinamide adenine dinucleotide phosphate + Octanoyl-ACP (n-C8:0ACP)  (cytosol)
   Genes: WP_090347472.1

75. Enoyl-[acyl-carrier-protein] reductase (NADPH) (n-C6:0), EC 2.3.1.86
   H+ + Nicotinamide adenine dinucleotide phosphate - reduced + Trans-Hex-2-enoyl-[acyl-carrier protein] => Hexanoyl-ACP (n-C6:0ACP) + Nicotinamide adenine dinucleotide phosphate  (cytosol)
   Genes: WP_090347472.1

76. Enoyl-[acyl-carrier-protein] reductase (NADPH) (n-C4:0), EC 2.3.1.86
   But-2-enoyl-[acyl-carrier protein] + H+ + Nicotinamide adenine dinucleotide phosphate - reduced => Butyryl-ACP (n-C4:0ACP) + Nicotinamide adenine dinucleotide phosphate  (cytosol)
   Genes: WP_090347472.1

77. D-alanine-D-alanine ligase (reversible), EC 6.3.2.4
   2 D-Alanine + ATP <=> ADP + D-Alanyl-D-alanine + H+ + Phosphate  (cytosol)
   Genes: WP_090347154.1

78. UDP-N-acetylmuramoyl-L-alanyl-D-glutamyl-meso-2,6-diaminopimeloyl-D-alanyl-D-alanine synthetase, EC 6.3.2.10
   D-Alanyl-D-alanine + ATP + UDP-N-acetylmuramoyl-L-alanyl-D-gamma-glutamyl-meso-2,6-diaminopimelate => ADP + H+ + Phosphate + UDP-N-acetylmuramoyl-L-alanyl-D-glutamyl-meso-2,6-diaminopimeloyl-D-alanyl-D-alanine  (cytosol)
   Genes: WP_090347148.1

79. Phospho-N-acetylmuramoyl-pentapeptide-transferase (meso-2,6-diaminopimelate), EC 2.7.8.13
   Undecaprenyl phosphate + UDP-N-acetylmuramoyl-L-alanyl-D-glutamyl-meso-2,6-diaminopimeloyl-D-alanyl-D-alanine => Undecaprenyl-diphospho-N-acetylmuramoyl-L-alanyl-D-glutamyl-meso-2,6-diaminopimeloyl-D-alanyl-D-alanine + UMP  (cytosol)
   Genes: WP_090347149.1

80. UDP-N-acetylglucosamine-N-acetylmuramyl-(pentapeptide)pyrophosphoryl-undecaprenol N-acetylglucosamine transferase, EC 2.4.1.227
   UDP-N-acetyl-D-glucosamine + Undecaprenyl-diphospho-N-acetylmuramoyl-L-alanyl-D-glutamyl-meso-2,6-diaminopimeloyl-D-alanyl-D-alanine => H+ + Undecaprenyl-diphospho-N-acetylmuramoyl-(N-acetylglucosamine)-L-ala-D-glu-meso-2,6-diaminopimeloyl-D-ala-D-ala + UDP  (cytosol)
   Genes: WP_090347152.1

81. Ethanolamine ammonia-lyase, EC 4.3.1.7
   Ethanolamine => Acetaldehyde + Ammonium  (cytosol)
   Genes: WP_090349150.1 and WP_090349151.1

82. Fatty-acid-CoA ligase (decanoate transport via vectoral Co-A coupling)
   ATP [cytosol] + Coenzyme A [cytosol] + Decanoate (n-C10:0) [periplasm] + H+ [periplasm] => AMP [cytosol] + Decanoyl-CoA (n-C10:0CoA) [cytosol] + H+ [cytosol] + Diphosphate [cytosol]
   Genes: WP_090347866.1 or WP_090347966.1 or WP_090349296.1 or WP_090349359.1 or WP_090351510.1 or WP_090352139.1

83. Fatty-acid-CoA thioesterase (decanoate), EC 3.1.2.2
   Decanoyl-CoA (n-C10:0CoA) + H2O => Coenzyme A + Decanoate (n-C10:0) + H+  (cytosol)
   Genes: WP_090349985.1

84. Fatty-acid-CoA ligase (dodecanoate transport via vectoral Co-A coupling)
   ATP [cytosol] + Coenzyme A [cytosol] + Dodecanoate (n-C12:0) [periplasm] + H+ [periplasm] => AMP [cytosol] + Dodecanoyl-CoA (n-C12:0CoA) [cytosol] + H+ [cytosol] + Diphosphate [cytosol]
   Genes: WP_090347866.1 or WP_090347966.1 or WP_090349296.1 or WP_090349359.1 or WP_090351510.1 or WP_090352139.1

85. Fatty-acid-CoA thioesterase (dodecanoate), EC 3.1.2.2
   Dodecanoyl-CoA (n-C12:0CoA) + H2O => Coenzyme A + Dodecanoate (n-C12:0) + H+  (cytosol)
   Genes: WP_090349985.1

86. Fatty-acid-CoA ligase (tetradecanoate transport via vectoral Co-A coupling)
   ATP [cytosol] + Coenzyme A [cytosol] + H+ [periplasm] + Tetradecanoate (n-C14:0) [periplasm] => AMP [cytosol] + H+ [cytosol] + Diphosphate [cytosol] + Tetradecanoyl-CoA (n-C14:0CoA) [cytosol]
   Genes: WP_090347866.1 or WP_090347966.1 or WP_090349296.1 or WP_090349359.1 or WP_090351510.1 or WP_090352139.1

87. Fatty-acid-CoA thioesterase (tetradecanoate), EC 3.1.2.2
   H2O + Tetradecanoyl-CoA (n-C14:0CoA) => Coenzyme A + H+ + Tetradecanoate (n-C14:0)  (cytosol)
   Genes: WP_090349985.1 or WP_090351120.1

88. Fatty-acid-CoA ligase (tetradecenoate transport via vectoral Co-A coupling)
   ATP [cytosol] + Coenzyme A [cytosol] + H+ [periplasm] + Tetradecenoate (n-C14:1) [periplasm] => AMP [cytosol] + H+ [cytosol] + Diphosphate [cytosol] + Tetradecenoyl-CoA (n-C14:1CoA) [cytosol]
   Genes: WP_090347866.1 or WP_090347966.1 or WP_090349296.1 or WP_090351510.1 or WP_090352139.1

89. Fatty-acid-CoA thioesterase (tetradecenoate)
   H2O + Tetradecenoyl-CoA (n-C14:1CoA) => Coenzyme A + H+ + Tetradecenoate (n-C14:1)  (cytosol)
   Genes: WP_090349985.1

90. Fatty-acid-CoA ligase (hexadecanoate transport via vectoral Co-A coupling)
   ATP [cytosol] + Coenzyme A [cytosol] + H+ [periplasm] + Hexadecanoate (n-C16:0) [periplasm] => AMP [cytosol] + H+ [cytosol] + Palmitoyl-CoA (n-C16:0CoA) [cytosol] + Diphosphate [cytosol]
   Genes: WP_090347866.1 or WP_090347966.1 or WP_090349296.1 or WP_090349359.1 or WP_090351510.1 or WP_090352139.1

91. Fatty-acid-CoA thioesterase (hexadecanoate), EC 3.1.2.22
   H2O + Palmitoyl-CoA (n-C16:0CoA) => Coenzyme A + H+ + Hexadecanoate (n-C16:0)  (cytosol)
   Genes: WP_090349985.1 or WP_090351120.1

92. Fatty-acid-CoA ligase (hexadecenoate transport via vectoral Co-A coupling)
   ATP [cytosol] + Coenzyme A [cytosol] + H+ [periplasm] + Hexadecenoate (n-C16:1) [periplasm] => AMP [cytosol] + H+ [cytosol] + Hexadecenoyl-CoA (n-C16:1CoA) [cytosol] + Diphosphate [cytosol]
   Genes: WP_090347866.1 or WP_090347966.1 or WP_090349296.1 or WP_090351510.1 or WP_090352139.1

93. Fatty-acid-CoA thioesterase (hexadecenoate)
   H2O + Hexadecenoyl-CoA (n-C16:1CoA) => Coenzyme A + H+ + Hexadecenoate (n-C16:1)  (cytosol)
   Genes: WP_090349985.1 or WP_090351120.1

94. Fatty-acid-CoA ligase (octadecanoate transport via vectoral Co-A coupling)
   ATP [cytosol] + Coenzyme A [cytosol] + H+ [periplasm] + Octadecanoate (n-C18:0) [periplasm] => AMP [cytosol] + H+ [cytosol] + Diphosphate [cytosol] + Stearoyl-CoA (n-C18:0CoA) [cytosol]
   Genes: WP_090347866.1 or WP_090347966.1 or WP_090349296.1 or WP_090351510.1 or WP_090352139.1

95. Fatty-acid-CoA thioesterase (octadecanoate), EC 3.1.2.2
   H2O + Stearoyl-CoA (n-C18:0CoA) => Coenzyme A + H+ + Octadecanoate (n-C18:0)  (cytosol)
   Genes: WP_090349985.1

96. Fatty-acid-CoA ligase (octadecenoate transport via vectoral Co-A coupling)
   ATP [cytosol] + Coenzyme A [cytosol] + H+ [periplasm] + Octadecenoate (n-C18:1) [periplasm] => AMP [cytosol] + H+ [cytosol] + Octadecenoyl-CoA (n-C18:1CoA) [cytosol] + Diphosphate [cytosol]
   Genes: WP_090347866.1 or WP_090347966.1 or WP_090349296.1 or WP_090351510.1 or WP_090352139.1

97. Fatty-acid-CoA thioesterase (octadecenoate)
   H2O + Octadecenoyl-CoA (n-C18:1CoA) => Coenzyme A + H+ + Octadecenoate (n-C18:1)  (cytosol)
   Genes: WP_090349985.1

98. Fatty-acid-CoA ligase (hexanoate transport via vectoral Co-A coupling)
   ATP [cytosol] + Coenzyme A [cytosol] + H+ [periplasm] + Hexanoate (n-C6:0) [periplasm] => AMP [cytosol] + H+ [cytosol] + Hexanoyl-CoA (n-C6:0CoA) [cytosol] + Diphosphate [cytosol]
   Genes: WP_090347866.1 or WP_090347966.1 or WP_090349296.1 or WP_090349359.1 or WP_090351510.1 or WP_090352139.1

99. Fatty-acid-CoA thioesterase (hexanoate)
   H2O + Hexanoyl-CoA (n-C6:0CoA) => Coenzyme A + H+ + Hexanoate (n-C6:0)  (cytosol)
   Genes: WP_090349985.1

100. Fatty-acid-CoA ligase (octanoate transport via vectoral Co-A coupling)
   ATP [cytosol] + Coenzyme A [cytosol] + H+ [periplasm] + Octanoate (n-C8:0) [periplasm] => AMP [cytosol] + H+ [cytosol] + Octanoyl-CoA (n-C8:0CoA) [cytosol] + Diphosphate [cytosol]
   Genes: WP_090347866.1 or WP_090347966.1 or WP_090349296.1 or WP_090349359.1 or WP_090351510.1 or WP_090352139.1

101. Fatty-acid-CoA thioesterase (octanoate)
   H2O + Octanoyl-CoA (n-C8:0CoA) => Coenzyme A + H+ + Octanoate (n-C8:0)  (cytosol)
   Genes: WP_090349985.1

102. Glucosamine-1-phosphate N-acetyltransferase, EC 2.3.1.157
   Acetyl-CoA + D-Glucosamine 1-phosphate => N-Acetyl-D-glucosamine 1-phosphate + Coenzyme A + H+  (cytosol)
   Genes: WP_090350828.1

103. UDP-N-acetylglucosamine diphosphorylase, EC 2.7.7.23
   N-Acetyl-D-glucosamine 1-phosphate + H+ + UTP => Diphosphate + UDP-N-acetyl-D-glucosamine  (cytosol)
   Genes: WP_090350828.1

104. UDP-N-acetylglucosamine 1-carboxyvinyltransferase, EC 2.5.1.7
   Phosphoenolpyruvate + UDP-N-acetyl-D-glucosamine => Phosphate + UDP-N-acetyl-3-O-(1-carboxyvinyl)-D-glucosamine  (cytosol)
   Genes: WP_090347114.1

105. UDP-N-acetylenolpyruvoylglucosamine reductase, EC 1.3.1.98
   H+ + Nicotinamide adenine dinucleotide phosphate - reduced + UDP-N-acetyl-3-O-(1-carboxyvinyl)-D-glucosamine => Nicotinamide adenine dinucleotide phosphate + UDP-N-acetylmuramate  (cytosol)
   Genes: WP_090348709.1

106. UDP-N-acetylmuramoyl-L-alanine synthetase, EC 6.3.2.8
   L-Alanine + ATP + UDP-N-acetylmuramate => ADP + H+ + Phosphate + UDP-N-acetylmuramoyl-L-alanine  (cytosol)
   Genes: WP_090347153.1

107. UDP-N-acetylmuramoyl-L-alanyl-D-glutamate synthetase, EC 6.3.2.9
   ATP + D-Glutamate + UDP-N-acetylmuramoyl-L-alanine => ADP + H+ + Phosphate + UDP-N-acetylmuramoyl-L-alanyl-D-glutamate  (cytosol)
   Genes: WP_090347150.1

108. UDP-N-acetylmuramoyl-L-alanyl-D-glutamyl-meso-2,6-diaminopimelate synthetase, EC 6.3.2.13
   Meso-2,6-Diaminoheptanedioate + ATP + UDP-N-acetylmuramoyl-L-alanyl-D-glutamate => ADP + H+ + Phosphate + UDP-N-acetylmuramoyl-L-alanyl-D-gamma-glutamyl-meso-2,6-diaminopimelate  (cytosol)
   Genes: WP_090347147.1

109. Alpha-D-glucose cytidylyltransferase, EC 2.7.7.33
   CTP + D-Glucose 1-phosphate + H+ <=> Diphosphate + CDP-glucose  (cytosol)

110. CDP glucose 4 6 dehydratase, EC 4.2.1.45
   CDP-glucose => H2O + CDP-4-dehydro-6-deoxy-D-glucose  (cytosol)

111. CDP 4 dehydro 6 deoxyglucose reductase
   H+ + Nicotinamide adenine dinucleotide - reduced + CDP-4-dehydro-6-deoxy-D-glucose => H2O + Nicotinamide adenine dinucleotide + CDP-4-dehydro-3-6-dideoxy-D-glucose  (cytosol)

112. CDP abequose synthase
   H+ + Nicotinamide adenine dinucleotide - reduced + CDP-4-dehydro-3-6-dideoxy-D-glucose => Nicotinamide adenine dinucleotide + CDP-abequose  (cytosol)

113. Abequosyl transferase
   CDP-abequose + Undecaprenyl diphosphate galactose-rhamnose-mannose => CDP + H+ + Undecaprenyl diphosphate galactose-rhamnose-mannose-abequose  (cytosol)

114. O-antigen Acetyl-Transferase
   Acetyl-CoA + Undecaprenyl diphosphate galactose-rhamnose-mannose-abequose => Coenzyme A + Undecaprenyl diphosphate galactose-rhamnose-mannose-abequose-acetyl  (cytosol)

115. Glucose-1-phosphate thymidylyltransferase, EC 2.7.7.24
   DTTP + D-Glucose 1-phosphate + H+ => DTDPglucose + Diphosphate  (cytosol)
   Genes: WP_090351448.1

116. DTDPglucose 4,6-dehydratase, EC 4.2.1.46
   DTDPglucose => DTDP-4-dehydro-6-deoxy-D-glucose + H2O  (cytosol)
   Genes: WP_090351450.1

117. DTDP-4-dehydrorhamnose 3,5-epimerase, EC 5.1.3.13
   DTDP-4-dehydro-6-deoxy-D-glucose => DTDP-4-dehydro-6-deoxy-L-mannose  (cytosol)
   Genes: WP_090351446.1

118. DTDP-4-dehydrorhamnose reductase, EC 1.1.1.133
   DTDP-4-dehydro-6-deoxy-L-mannose + H+ + Nicotinamide adenine dinucleotide phosphate - reduced => DTDP-L-rhamnose + Nicotinamide adenine dinucleotide phosphate  (cytosol)
   Genes: WP_090351445.1

119. Rhamnosyl transferase
   DTDP-L-rhamnose + Undecaprenyl diphosphate galactose => DTDP + H+ + Undecaprenyl diphosphate galactose-rhamnose  (cytosol)

120. Mannosyl transferase
   GDP-D-mannose + Undecaprenyl diphosphate galactose-rhamnose => GDP + H+ + Undecaprenyl diphosphate galactose-rhamnose-mannose  (cytosol)

121. UTP-glucose-1-phosphate uridylyltransferase (irreversible), EC 2.7.7.9
   D-Glucose 1-phosphate + H+ + UTP => Diphosphate + UDPglucose  (cytosol)
   Genes: WP_090348120.1

122. UDPglucose 6-dehydrogenase, EC 1.1.1.22
   H2O + 2 Nicotinamide adenine dinucleotide + UDPglucose => 3 H+ + 2 Nicotinamide adenine dinucleotide - reduced + UDP-D-glucuronate  (cytosol)
   Genes: WP_090347394.1

123. Glutamine-fructose-6-phosphate transaminase, EC 2.6.1.16
   D-Fructose 6-phosphate + L-Glutamine => D-Glucosamine 6-phosphate + L-Glutamate  (cytosol)
   Genes: WP_090350824.1

124. Phosphoglucosamine mutase, EC 5.4.2.10
   D-Glucosamine 1-phosphate <=> D-Glucosamine 6-phosphate  (cytosol)
   Genes: WP_090351641.1

125. Glutamate racemase, EC 5.1.1.3
   D-Glutamate <=> L-Glutamate  (cytosol)
   Genes: WP_090351743.1

126. Mannose-1-phosphate guanylyltransferase (GDP), EC 2.7.7.22
   GDP + H+ + D-Mannose 1-phosphate => GDP-D-mannose + Phosphate  (cytosol)
   Genes: WP_090347381.1 or WP_090350330.1

127. GDP-mannose mannosyl hydrolase
   GDP-D-mannose + H2O => GDP + H+ + D-Mannose  (cytosol)
   Genes: WP_090347382.1

128. Myo-inositol 1-phosphatase, EC 3.1.3.25
   H2O + 1D-myo-Inositol 1-phosphate => Myo-Inositol + Phosphate  (cytosol)
   Genes: WP_090347048.1 or WP_090349178.1 or WP_090352031.1

129. Undecaprenyl-diphosphatase
   H2O + Undecaprenyl diphosphate => H+ + Phosphate + Undecaprenyl phosphate  (cytosol)
   Genes: WP_090348356.1

130. Undecaprenol-phosphate galactosephosphotransferase
   2 H+ + Undecaprenyl phosphate + UDPgalactose => UMP + Undecaprenyl diphosphate galactose  (cytosol)